Pathway: Teichoic acid biosynthesis - Skermanella mucosa
KEGG pathway smuc00552
Organism: Skermanella mucosa (Prokaryotes > Bacteria > Alphaproteobacteria > Skermanella)
Derived from the reference map by orthology, which does not show that the pathway is active here.
Class: Metabolism > Glycan biosynthesis and metabolism

Teichoic acids (TAs) are a class of cell surface glycopolymers found in the cell wall of Gram-positive bacteria. They are anionic polymers consisting of glycerol phosphate (GroP) or ribitol phosphate (RboP) repeat units linked by phosphodiester bonds. There are two types of teichoic acids: wall teichoic acid (WTA), which is attached to peptidoglycan by a disaccharide linkage unit, and lipoteichoic acid (LTA), which is attached to the plasma membrane by the Glc-DAG anchor. The repat units of both WTA and LTA may further be modified by glycosyl residues and/or D-alanine esters, generating structural variations.

Reactions:
* di-trans,poly-cis-Undecaprenyl diphosphate => di-trans,poly-cis-Undecaprenyl phosphate. di-trans,poly-cis-Undecaprenyl diphosphate + H2O <=> di-trans,poly-cis-Undecaprenyl phosphate + Orthophosphate (R05627, EC 3.6.1.27). Catalysed by undecaprenyl-diphosphatase: JL100_008040.
